External stimuli response > gravity > sensing and signalling > regulatory protein factor (RLD)
Magnolia biondii, MapMan bin assignment (PLAZA 5.0)

Identifier: 26.3.1.3
Parent bin: External stimuli response > gravity > sensing and signalling

Genes assigned to this bin (1):
- MBI17_g39657_MAGBIO
